Organism: Caenorhabditis elegans

Inferred computationally, by protein orthology, from the curated human pathway; names of forms and residue numbers follow that pathway's proteins.

Steps:

(1) GAT1-3 mediate Na+/Cl- dependent GABA transport
Equation: 2 Na+ [extracellular region] + Cl- [extracellular region] + GABA [extracellular region] -> Cl- [cytosol] + 2 Na+ [cytosol] + GABA [cytosol]
Enzyme or catalyst: SLC6A1 (snf-11) [plasma membrane], gamma-aminobutyric acid:sodium:chloride symporter activity
Where:
  GABA = gamma-aminobutyric acid zwitterion
Evidence (PubMed): 10973981, 2387399, 17502375, 7874447
Leads on, in another pathway, to: Vesicular inhibitory amino acid transport; Loading of GABA into clathrin sculpted GABA transport vesicle lumen

Members (1): snf-11

Name of the pathway: Reuptake of GABA
Reactome R-CEL-888593; GO: gamma-aminobutyric acid reuptake (GO:0051936)

Part of: GABA synthesis, release, reuptake and degradation

Evidence (PubMed): 19924586